Gut microbiome atlas model msp_1240: Glycerophospholipid metabolism
Organism: unclassified Holdemanella (metagenomic species pangenome msp_1240)
5 reactions.
The model file names no subsystems; reactions are grouped by the subsystem or pathway that their identifiers have in BiGG, VMH, KEGG or MetaCyc, so a group may be only a fragment of its pathway.

reaction | equation | compartment | EC | gene rule | PMID
CTP:phosphatidate cytidyltransferase | CTP + 1,2-diacyl-sn-glycerol 3-phosphate <=> PPi + CDP-diacylglycerol | cytosol | 2.7.7.41 | - | -
CDPdiacylglycerol:sn-glycerol-3-phosphate 3-phosphatidyltransferase | Glycerol-3-phosphate + CDP-diacylglycerol => CMP + Phosphatidylglycerophosphate | cytosol | 2.7.8.5 | - | -
cardiolipin synthase | 2 Phosphatidylglycerol <=> Glycerol + Cardiolipin | cytosol | 2.7.8.- | - | -
sn-Glycerol-3-phosphate:NAD+ 2-oxidoreductase | NADH + H+ + Glycerone-phosphate => NAD + Glycerol-3-phosphate | cytosol | 1.1.1.8, 1.1.1.94, 1.1.1.261 | - | -
sn-Glycerol-3-phosphate:(acceptor) 2-oxidoreductase | FAD + Glycerol-3-phosphate <=> Glycerone-phosphate + FADH2 | cytosol | 1.1.99.5 | - | -